Pathway: Protein processing in endoplasmic reticulum - Neodiprion pinetum (white pine sawfly)
KEGG pathway npt04141
Organism: Neodiprion pinetum (white pine sawfly) (Eukaryotes > Animals > Insects > Hymenoptera)
Genes are placed on KEGG's reference pathway by orthology. The organism may not use every step.
Class: Genetic Information Processing > Folding, sorting and degradation

The endoplasmic reticulum (ER) is a subcellular organelle where proteins are folded with the help of lumenal chaperones. Newly synthesized peptides enter the ER via the sec61 pore and are glycosylated. Correctly folded proteins are packaged into transport vesicles that shuttle them to the Golgi complex. Misfolded proteins are retained within the ER lumen in complex with molecular chaperones. Proteins that are terminally misfolded bind to BiP and are directed toward degradation through the proteasome in a process called ER-associated degradation (ERAD). Accumulation of misfolded proteins in the ER causes ER stress and activates a signaling pathway called the unfolded protein response (UPR). In certain severe situations, however, the protective mechanisms activated by the UPR are not sufficient to restore normal ER function and cells die by apoptosis.

[Interactions and regulation (reference wiring, genes placed by orthology)]
- Sec13/Sec31 binds Sec23/Sec24AB/Sec24CD and Sar1.
- 124218817 [PREB] activates Sar1.
- Ero1L activates Pdi group (Pdi, CaBP1, wbl, prtp).
- 124221484 [BCAP31] binds the complex of l(1)G0320 group (l(1)G0320, SsRbeta, Tapdelta, 124211872 [SSR3]) + Sec61alpha/Sec61beta/124221481 [SEC61G].
- Svip inhibits Gint3 group (Gint3, 124215164 [UBXN1_4], 124217763 [UBXN1_4], 124221155 [NSFL1C]) and Npl4.
- Svip binds TER94.
- Gint3 group binds TER94.
- Npl4 binds TER94 and Ufd1-like.
- eIF2alpha activates crc.
- wfs1 inhibits Atf6.
- Ire1 activates Xbp1.
- Ask1 activates 124214876 [MAP2K7].
- 124214876 [MAP2K7] activates bsk.

[Genes]
- bsk (124210673): stress-activated protein kinase JNK isoform X1 [K04440; EC 2.7.11.24]
- Rad23 (124210703): UV excision repair protein RAD23 homolog [K10839]
- 124210854: E3 ubiquitin-protein ligase AMFR isoform X1 [K10636; EC 2.3.2.36]
- Dad1 (124210907): dolichyl-diphosphooligosaccharide--protein glycosyltransferase subunit DAD1 [K12668]
- 124210986: dnaJ homolog subfamily [K09521]
- Hsc70-3 (124211002): heat shock protein cognate 3 [K09490; EC 5.6.1.10]
- Sec24AB (124211243): protein transport protein Sec24A isoform X1 [K14007]
- Ire1 (124211418): serine/threonine-protein kinase/endoribonuclease IRE1 [K08852; EC 2.7.11.1, 3.1.26.-]
- 124211627: oligosaccharyltransferase complex subunit ostc [K26501]
- 124211697: heat shock 70 kDa protein cognate 4-like [K03283]
- 124211872: translocon-associated protein subunit gamma [K13251]
- TRAM (124212006): translocating chain-associated membrane protein 1 [K14010]
- Edem2 (124212054): ER degradation-enhancing alpha-mannosidase-like protein 3 isoform X1 [K10086]
- Hsp90 (124212196): heat shock protein 90 [K04079]
- 124212208: ataxin-3 [K11863; EC 3.4.22.-]
- prtp (124212446): thioredoxin domain-containing protein 5 homolog [K13984; EC 5.3.4.1]
- 124212651: dnaJ homolog subfamily [K09503]
- Stt3B (124212754): STT3, subunit of the oligosaccharyltransferase complex, homolog [K07151; EC 2.4.99.18]
- Sec63 (124212856): translocation protein SEC63 homolog [K09540]
- Ost48 (124212910): dolichyl-diphosphooligosaccharide--protein glycosyltransferase 48 kDa subunit [K12670]
- kud (124213093): transmembrane protein 258 [K26502]
- shv (124213354): dnaJ homolog shv [K09517]
- crc (124213402): activating transcription factor of chaperone [K04374]
- alpha-Man-Ib (124213573): endoplasmic reticulum mannosyl-oligosaccharide 1,2-alpha-mannosidase [K23741; EC 3.2.1.209]
- eIF2alpha (124213697): eukaryotic translation initiation factor 2 subunit 1 [K03237]
- Ube2g1 (124213713): ubiquitin-conjugating enzyme E2 G1 [K10575; EC 2.3.2.23]
- Sar1 (124213904): uncharacterized protein Sar1 isoform X1 [K07953; EC 3.6.5.-]
- STUB1 (124214056): E3 ubiquitin-protein ligase CHIP isoform X1 [K09561; EC 2.3.2.27]
- 124214070: E3 ubiquitin-protein ligase RNF185 isoform X1 [K10666; EC 2.3.2.27]
- Ufd1-like (124214126): ubiquitin recognition factor in ER-associated degradation protein 1 [K14016]
- 124214128: dnaJ homolog subfamily [K09525]
- 124214173: protein lethal(2)essential for life [K09542]
- l(1)G0320 (124214259): translocon-associated protein subunit alpha isoform X1 [K13249]
- GCS1 (124214291): mannosyl-oligosaccharide glucosidase [K01228; EC 3.2.1.106]
- Der-1 (124214835): derlin-1 [K11519]
- 124214876: dual specificity mitogen-activated protein kinase kinase 7 isoform X1 [K04431; EC 2.7.12.2]
- 124214976: dnaJ protein homolog 1 [K09507]
- 124214991: endoplasmic reticulum lectin 1 isoform X1 [K14008]
- Atf6 (124215038): cyclic AMP-dependent transcription factor ATF-6 alpha isoform X1 [K09054]
- Sec31 (124215105): protein transport protein Sec31A [K14005]
- wbl (124215148): endoplasmic reticulum resident protein 29 [K09586]
- 124215164: UBX domain-containing protein 1 [K24348]
- S2P (124215237): membrane-bound transcription factor site-2 protease [K07765; EC 3.4.24.85]
- Ubqn (124215243): ubiquilin-1 [K04523]
- 124215926: hsp70-binding protein 1 [K09562]
- P58IPK (124216012): dnaJ homolog subfamily [K09523]
- wfs1 (124216024): wolframin isoform X1 [K14020]
- 124216030: vesicular integral-membrane protein VIP36 [K10082]
- Der-2 (124216063): derlin-2 [K13989]
- 124216296: selenoprotein S [K14025]
- Uggt (124216326): UDP-glucose:glycoprotein glucosyltransferase [K11718; EC 2.4.1.-]
- Ask1 (124216373): mitogen-activated protein kinase kinase kinase 15 isoform X1 [K04426; EC 2.7.11.25]
- 124216406: heat shock protein 70 B2-like [K03283]
- ergic53 (124216432): protein ERGIC-53 [K10080]
- 124216440: heat shock protein 70 B2-like [K03283]
- 124216441: heat shock protein 70 B2-like [K03283]
- 124216490: dolichyl-diphosphooligosaccharide--protein glycosyltransferase subunit 1 [K12666]
- 124216922: ubiquitin-conjugating enzyme E2 J2 [K04554; EC 2.3.2.23]
- Calr (124217035): calreticulin [K08057]
- 124217350: dnaJ homolog subfamily [K09530; EC 1.8.4.-]
- 124217355: major heat shock 70 kDa protein Ab-like [K03283]
- Sec24CD (124217520): protein transport protein Sec24C [K14007]
- Gp93 (124217651): endoplasmin [K09487]
- Plap (124217652): phospholipase A-2-activating protein isoform X1 [K14018]
- Sec61alpha (124217664): protein transport protein Sec61 subunit alpha [K10956]
- 124217682: dnaJ homolog subfamily [K09518]
- 124217763: UBX domain-containing protein 4 [K24348]
- Hrd3 (124217985): protein sel-1 homolog 1 [K14026]
- Cul1 (124218202): cullin-1 isoform X1 [K03347]
- Edem1 (124218288): ER degradation-enhancing alpha-mannosidase-like protein 2 [K10085]
- Yod1 (124218581): ubiquitin thioesterase Otu1 [K13719; EC 3.1.2.-]
- 124218668: BAG family molecular chaperone regulator 2 [K09556]
- 124218817: guanine nucleotide-exchange factor SEC12 [K14003]
- Pngl (124219109): peptide-N(4)-(N-acetyl-beta- glucosaminyl)asparagine amidase [K01456; EC 3.5.1.52]
- TER94 (124219478): transitional endoplasmic reticulum ATPase TER94 [K13525]
- GCS2alpha (124219508): neutral alpha-glucosidase AB [K05546; EC 3.2.1.207]
- Npl4 (124219596): nuclear protein localization protein 4 homolog isoform X1 [K14015]
- Stt3A (124219710): dolichyl-diphosphooligosaccharide--protein glycosyltransferase subunit STT3A [K07151; EC 2.4.99.18]
- S1P (124219782): membrane-bound transcription factor site-1 protease isoform X1 [K08653; EC 3.4.21.112]
- Hsc70-4 (124220028): heat shock protein cognate 4 [K03283]
- MARCH6 (124220149): E3 ubiquitin-protein ligase MARCH6 [K10661; EC 2.3.2.27]
- Trp1 (124220174): translocation protein SEC62 [K12275]
- Sec61beta (124220234): protein transport protein Sec61 subunit beta [K09481]
- Ero1L (124220293): ero1-like protein [K10950; EC 1.8.4.-]
- Xbp1 (124220349): LOW QUALITY PROTEIN: uncharacterized protein Xbp1 [K09027]
- SsRbeta (124220544): translocon-associated protein subunit beta [K13250]
- OstDelta (124220651): dolichyl-diphosphooligosaccharide--protein glycosyltransferase subunit 2 isoform X2 [K12667]
- CaBP1 (124220690): protein disulfide-isomerase A6 homolog isoform X1 [K09584; EC 5.3.4.1]
- 124220941: RING-box protein 1A [K03868; EC 2.3.2.32]
- 124221155: NSFL1 cofactor p47 [K14012]
- Ostgamma (124221319): tumor suppressor candidate 3 [K19478]
- Droj2 (124221436): dnaJ homolog subfamily [K09502]
- 124221481: protein transport protein Sec61 subunit gamma [K07342]
- 124221484: B-cell receptor-associated protein 31 [K14009]
- 124221539: E3 ubiquitin-protein ligase RBX1-like [K03868; EC 2.3.2.32]
- 124221748: ubiquitin-conjugating enzyme E2 J1 isoform X1 [K10578; EC 2.3.2.23]
- Grp170 (124221819): hypoxia up-regulated protein 1 isoform X1 [K09486]
- 124221959: calnexin isoform X1 [K08054]
- GCS2beta (124222040): glucosidase 2 subunit beta [K08288]
- Tapdelta (124222097): translocon-associated protein subunit delta [K04571]
- SkpA (124222206): S-phase kinase-associated protein 1 [K03094]
- Hsc70Cb (124222429): heat shock 70 kDa protein 4 isoform X1 [K09485]
- Pdi (124222640): protein disulfide-isomerase [K09580; EC 5.3.4.1]
- ERp60 (124222692): protein disulfide-isomerase A3 [K08056; EC 5.3.4.1]
- 124222700: heat shock protein 83 [K04079]
- 124222787: protein KRTCAP2 homolog isoform X1 [K28202]
- Svip (124222812): small VCP/p97-interacting protein [K14014]
- 124222863: protein lethal(2)essential for life-like [K09542]
- 124222864: protein lethal(2)essential for life-like [K09542]
- 124222865: protein lethal(2)essential for life-like [K09542]
- Ubc7 (124223105): ubiquitin-conjugating enzyme E2 G2 [K04555; EC 2.3.2.23]
- 124223179: calpain-B-like [K01367; EC 3.4.22.52]
- 124223180: calpain-B-like [K01367; EC 3.4.22.52]
- 124223181: calpain-A-like [K01367; EC 3.4.22.52]
- Sec23 (124223384): protein transport protein Sec23A isoform X1 [K14006]
- 124223500: F-box only protein 44-like isoform X1 [K10100]
- 124223501: F-box only protein 6-like [K10100]
- eff (124223508): ubiquitin-conjugating enzyme E2-17 kDa [K06689; EC 2.3.2.23]
- 124223892: protein lethal(2)essential for life-like [K09542]
- sip3 (124223932): E3 ubiquitin-protein ligase synoviolin [K10601; EC 2.3.2.27]
- Sec13 (124223948): protein SEC13 homolog [K14004]
- Ube4B (124223957): ubiquitin conjugation factor E4 [K10597; EC 2.3.2.27]
- Sil1 (124224912): nucleotide exchange factor Sil1 isoform X1 [K14001]
- alpha-Man-Ia (124224952): mannosyl-oligosaccharide 1,2-alpha-mannosidase IA isoform X1 [K01230; EC 3.2.1.113]
- Gint3 (124225036): UBX domain-containing protein 6 [K14011]
- park (124225042): E3 ubiquitin-protein ligase parkin [K04556; EC 2.3.2.31]

[Compounds on the reference map, across all species]
Calcium cation; (Glc)3 (GlcNAc)2 (Man)9 (Asn)1; (Glc)1 (GlcNAc)2 (Man)9 (Asn)1; (GlcNAc)2 (Man)9 (Asn)1; (GlcNAc)2 (Man)5 (Asn)1; (GlcNAc)2 (Man)8 (Asn)1

[Related pathways]
- N-Glycan biosynthesis; Proteasome; Protein export
